Urate degradation in Pedococcus badiiscoriae

Class: Purine metabolism. Proteins placed by automatic annotation (unreviewed entries).

Sub-pathway: (S)-allantoin from urate
Step 1 of 3: factor independent urate hydroxylase (EC 1.7.3.3). Genes: BJ986_001115 (A0A852WC50)
  urate + O2 + H2O = 5-hydroxyisourate + H2O2 [RHEA:21368]

Not placed at a step:
Other members. Genes: BJ986_001114 (A0A852WBG8)
